A KEGG organism pathway
Organism: Hydrocurvibacter mobilis (Prokaryotes > Bacteria > Campylobacterota > Hydrocurvibacte)
The steps and any description are KEGG's general ones. This genome's genes are matched to them by orthology.
Only part of this genome's gene assignments is listed here.

[Reactions]
  3-Ketoglutaryl-[acp] methyl ester => 3-Hydroxyglutaryl-[acp] methyl ester. 3-Ketoglutaryl-[acp] methyl ester + NADPH + H+ <=> 3-Hydroxyglutaryl-[acp] methyl ester + NADP+ (R10116, EC 1.1.1.100). Catalysed by 3-oxoacyl-[acyl-carrier protein] reductase: fabG (WCX87_09625).
  Enoylglutaryl-[acp] methyl ester => Glutaryl-[acp] methyl ester. Enoylglutaryl-[acp] methyl ester + NADPH + H+ <=> Glutaryl-[acp] methyl ester + NADP+ (R10118, EC 1.3.1.10). Catalysed by enoyl-[acyl-carrier protein] reductase I: fabI (WCX87_09330).
  3-Ketopimeloyl-[acp] methyl ester => 3-Hydroxypimeloyl-[acp] methyl ester. 3-Ketopimeloyl-[acp] methyl ester + NADPH + H+ <=> 3-Hydroxypimeloyl-[acp] methyl ester + NADP+ (R10120, EC 1.1.1.100). Catalysed by 3-oxoacyl-[acyl-carrier protein] reductase: fabG.
  Enoylpimeloyl-[acp] methyl ester => Pimeloyl-[acyl-carrier protein] methyl ester. Enoylpimeloyl-[acp] methyl ester + NADPH + H+ <=> Pimeloyl-[acyl-carrier protein] methyl ester + NADP+ (R10122, EC 1.3.1.10). Catalysed by enoyl-[acyl-carrier protein] reductase I: fabI.
  7,8-Diaminononanoate => Dethiobiotin. ATP + 7,8-Diaminononanoate + CO2 <=> ADP + Orthophosphate + Dethiobiotin (R03182, EC 6.3.3.3). Catalysed by dethiobiotin synthetase: bioD (WCX87_02890).
  8-Amino-7-(carboxyamino)nonanoate => Dethiobiotin. 8-Amino-7-(carboxyamino)nonanoate + ATP <=> Dethiobiotin + ADP + Orthophosphate (R12934, EC 6.3.3.3). Catalysed by dethiobiotin synthetase: bioD.

Name of this pathway: Biotin metabolism - Hydrocurvibacter mobilis
KEGG pathway hmz00780
Class: Metabolism > Metabolism of cofactors and vitamins

[Modules complete in this genome]
  Biotin biosynthesis, pimeloyl-ACP/CoA => biotin (M00123)
